Organism: Streptomyces broussonetiae. Proteins placed by automatic annotation (unreviewed entries).

Sub-pathway: L-tryptophan from chorismate
Step 1 of 5: anthranilate synthase (EC 4.1.3.27). Genes: trpE (GQF42_13180, A0A6I6N5I2)
  chorismate + L-glutamine = anthranilate + pyruvate + L-glutamate + H(+) [RHEA:21732]
Step 2 of 5: anthranilate phosphoribosyltransferase (EC 2.4.2.18). Genes: trpD (GQF42_13715, A0A6I6MXZ3)
  N-(5-phospho-beta-D-ribosyl)anthranilate + diphosphate = 5-phospho-alpha-D-ribose 1-diphosphate + anthranilate [RHEA:11768]
Step 3 of 5: phosphoribosylanthranilate isomerase (EC 5.3.1.24); 1-(5-phosphoribosyl)-5-[(5-phosphoribosylamino)methylideneamino]imidazole-4-carboxamide isomerase (EC 5.3.1.16). Genes: priA (GQF42_13220, A0A6I6MUV2)
  N-(5-phospho-beta-D-ribosyl)anthranilate = 1-(2-carboxyphenylamino)-1-deoxy-D-ribulose 5-phosphate [RHEA:21540]
  1-(5-phospho-beta-D-ribosyl)-5-[(5-phospho-beta-D-ribosylamino)methylideneamino]imidazole-4-carboxamide = 5-[(5-phospho-1-deoxy-D-ribulos-1-ylimino)methylamino]-1-(5-phospho-beta-D-ribosyl)imidazole-4-carboxamide [RHEA:15469]
Step 4 of 5: indole-3-glycerol-phosphate synthase (EC 4.1.1.48). Genes: trpC (GQF42_13160, A0A6I6N107)
  1-(2-carboxyphenylamino)-1-deoxy-D-ribulose 5-phosphate + H(+) = (1S,2R)-1-C-(indol-3-yl)glycerol 3-phosphate + CO2 + H2O [RHEA:23476]
Step 5 of 5: tryptophan synthase (EC 4.2.1.20). Genes: trpA (GQF42_13145, A0A6I6MTZ0), trpB (GQF42_13150, A0A6I6N0L5)
  (1S,2R)-1-C-(indol-3-yl)glycerol 3-phosphate + L-serine = D-glyceraldehyde 3-phosphate + L-tryptophan + H2O [RHEA:10532]

Pathway: L-tryptophan biosynthesis (amino-acid biosynthesis) in Streptomyces broussonetiae.
